FMN biosynthesis in Alteromonas naphthalenivorans

Class: Cofactor biosynthesis. Proteins placed by automatic annotation (unreviewed entries).

Sub-pathway: FMN from riboflavin (ATP route)
Step 1 of 1: riboflavin kinase (EC 2.7.1.26); FAD synthase (EC 2.7.7.2). Genes: ambt_04135 (F5ZC59)
  riboflavin + ATP = FMN + ADP + H(+) [RHEA:14357]
  FMN + ATP + H(+) = FAD + diphosphate [RHEA:17237]
